RNA polymerase in Thermanaerosceptrum fracticalcis DRI-13

Genome GCF_000746025.2 (Clostridia); 9 of 16 orthologous groups present.

- RpoA, DNA-directed RNA polymerase, alpha subunit/40 kD subunit (COG0202): BR63_RS15020 (WP_034424925.1, 315 aa)
- RpoB, DNA-directed RNA polymerase, beta subunit/140 kD subunit (COG0085): BR63_RS14840 (WP_034425482.1, 1114 aa)
- RpoC, DNA-directed RNA polymerase, beta' subunit/160 kD subunit (COG0086): BR63_RS14845 (WP_034425484.1, 1155 aa)
- RpoD, DNA-directed RNA polymerase, sigma subunit (sigma70/sigma32) (COG0568): BR63_RS07175 (WP_243270078.1, 376 aa)
- RpoE, DNA-directed RNA polymerase specialized sigma subunit, sigma24 family (COG1595): BR63_RS00085 (WP_034424453.1, 199 aa), BR63_RS01035 (WP_034425620.1, 180 aa), BR63_RS03215 (WP_034423021.1, 215 aa), BR63_RS14500 (WP_051965573.1, 181 aa), BR63_RS14680 (WP_161781902.1, 211 aa), BR63_RS14770 (WP_034425104.1, 214 aa)
- RpoE, DNA-directed RNA polymerase, delta subunit (COG3343): BR63_RS12690 (WP_051966194.1, 132 aa)
- RpoN, DNA-directed RNA polymerase specialized sigma subunit, sigma54 homolog (COG1508): BR63_RS11460 (WP_034420305.1, 459 aa)
- RpoZ, DNA-directed RNA polymerase, subunit K/omega (COG1758): BR63_RS06525 (WP_034423821.1, 71 aa)
- FliA, DNA-directed RNA polymerase specialized sigma subunit (COG1191): BR63_RS02545 (WP_051965664.1, 241 aa), BR63_RS05135 (WP_034419739.1, 256 aa), BR63_RS11005 (WP_034420160.1, 235 aa), BR63_RS11680 (WP_051965436.1, 259 aa)
Not found in this genome: RpoEps (COG5503), RpoF (COG1460), RPB5 (COG2012), RPB7 (COG1095), RPB9 (COG1594), RPB11 (COG1761), RPC10 (COG1996)
